Organism: Caballeronia glebae. Proteins placed by automatic annotation (unreviewed entries).

Sub-pathway: (S)-tetrahydrodipicolinate from L-aspartate
Step 1 of 4: aspartate kinase (EC 2.7.2.4). Genes: AWB82_06041 (A0A158CZJ9)
  L-aspartate + ATP = 4-phospho-L-aspartate + ADP [RHEA:23776]
Step 2 of 4: aspartate-semialdehyde dehydrogenase (EC 1.2.1.11). Genes: asd (AWB82_04840, A0A158C0J6)
  L-aspartate 4-semialdehyde + phosphate + NADP(+) = 4-phospho-L-aspartate + NADPH + H(+) [RHEA:24284]
Step 3 of 4: 4-hydroxy-tetrahydrodipicolinate synthase (EC 4.3.3.7). Genes: dapA (AWB82_06469, A0A158DCA1), AWB82_07033 (A0A158DPF4)
  L-aspartate 4-semialdehyde + pyruvate = (2S,4S)-4-hydroxy-2,3,4,5-tetrahydrodipicolinate + H2O + H(+) [RHEA:34171]
Step 4 of 4: 4-hydroxy-tetrahydrodipicolinate reductase (EC 1.17.1.8). Genes: dapB (AWB82_02358, A0A158AH79)
  (S)-2,3,4,5-tetrahydrodipicolinate + NADP(+) + H2O = (2S,4S)-4-hydroxy-2,3,4,5-tetrahydrodipicolinate + NADPH + H(+) [RHEA:35331]
  (S)-2,3,4,5-tetrahydrodipicolinate + NAD(+) + H2O = (2S,4S)-4-hydroxy-2,3,4,5-tetrahydrodipicolinate + NADH + H(+) [RHEA:35323]

Sub-pathway: LL-2,6-diaminopimelate from (S)-tetrahydrodipicolinate (succinylase route)
Step 1 of 3: 2,3,4,5-tetrahydropyridine-2,6-dicarboxylate N-succinyltransferase (EC 2.3.1.117). Genes: dapD (AWB82_05562, A0A158CLK2)
  (S)-2,3,4,5-tetrahydrodipicolinate + succinyl-CoA + H2O = (S)-2-succinylamino-6-oxoheptanedioate + CoA [RHEA:17325]
Step 3 of 3: succinyl-diaminopimelate desuccinylase (EC 3.5.1.18). Genes: dapE (AWB82_05560, A0A158CLG5)
  N-succinyl-(2S,6S)-2,6-diaminopimelate + H2O = (2S,6S)-2,6-diaminopimelate + succinate [RHEA:22608]

Sub-pathway: DL-2,6-diaminopimelate from LL-2,6-diaminopimelate
Step 1 of 1: diaminopimelate epimerase (EC 5.1.1.7). Genes: dapF (AWB82_01532, A0A158A0W7)
  (2S,6S)-2,6-diaminopimelate = meso-2,6-diaminopimelate [RHEA:15393]

Sub-pathway: L-lysine from DL-2,6-diaminopimelate
Step 1 of 1: diaminopimelate decarboxylase (EC 4.1.1.20). Genes: lysA (AWB82_03501, A0A158B475)
  meso-2,6-diaminopimelate + H(+) = L-lysine + CO2 [RHEA:15101]

Pathway: L-lysine biosynthesis via DAP pathway (amino-acid biosynthesis) in Caballeronia glebae.
